Response to cold temperature

Organism: Vicia faba var. faba
Source: Plant Reactome R-VFA-8879007; GO: response to cold (GO:0009409)

Inferred computationally, by protein orthology, from the curated rice pathway; names of forms and residue numbers follow that pathway's proteins.

Parent pathway: Responses to stimuli: abiotic stimuli and stresses

Steps (the source gives no order; links and order are inferred where one step's product is used by another):

(1) expression of ICE1 homolog
Outputs: Vfaba.Hedin2.R1.5g082400
Takes place in: nucleoplasm
Leads to: step 3, step 2

(2) expression of MYB15 homolog
Outputs: Vfaba.Hedin2.R1.5g124440
Takes place in: nucleoplasm
Negative regulators: Vfaba.Hedin2.R1.5g082400
Leads to: step 3

(3) expression of CBF1 homolog
Outputs: CBF1 homolog
Takes place in: nucleoplasm
Activated by: Vfaba.Hedin2.R1.5g082400
Negative regulators: Vfaba.Hedin2.R1.5g124440
Where:
  CBF1 homolog = any of Homologues of DREB1C, Homologues of CBF1 homolog, Homologues of DREB1G
  Homologues of DREB1C = any of Vfaba.Hedin2.R1.1g384800, Vfaba.Hedin2.R1.1g100720, Vfaba.Hedin2.R1.1g100680, Vfaba.Hedin2.R1.1g099880, Vfaba.Hedin2.R1.1g100800, Vfaba.Hedin2.R1.1g100480, Vfaba.Hedin2.R1.1g384760, Vfaba.Hedin2.R1.Ung091320, Vfaba.Hedin2.R1.1g101000, Vfaba.Hedin2.R1.3g138240, Vfaba.Hedin2.R1.1g100240, Vfaba.Hedin2.R1.1g101240, Vfaba.Hedin2.R1.1g100440, Vfaba.Hedin2.R1.2g272240, Vfaba.Hedin2.R1.1g101280, Vfaba.Hedin2.R1.1g099680, Vfaba.Hedin2.R1.1g100760, Vfaba.Hedin2.R1.1g100320, Vfaba.Hedin2.R1.4g146520
  Homologues of CBF1 homolog = any of CBF1 homolog (Vfaba.Hedin2.R1.1g384800), CBF1 homolog (Vfaba.Hedin2.R1.1g100720), CBF1 homolog (Vfaba.Hedin2.R1.1g100680), CBF1 homolog (Vfaba.Hedin2.R1.1g099880), CBF1 homolog (Vfaba.Hedin2.R1.1g100800), CBF1 homolog (Vfaba.Hedin2.R1.1g100480), CBF1 homolog (Vfaba.Hedin2.R1.1g101000), CBF1 homolog (Vfaba.Hedin2.R1.Ung091320), CBF1 homolog (Vfaba.Hedin2.R1.1g384760), CBF1 homolog (Vfaba.Hedin2.R1.3g138240), CBF1 homolog (Vfaba.Hedin2.R1.1g100240), CBF1 homolog (Vfaba.Hedin2.R1.1g101240), CBF1 homolog (Vfaba.Hedin2.R1.1g100440), CBF1 homolog (Vfaba.Hedin2.R1.2g272240), CBF1 homolog (Vfaba.Hedin2.R1.1g101280), CBF1 homolog (Vfaba.Hedin2.R1.1g099680), CBF1 homolog (Vfaba.Hedin2.R1.1g100760), CBF1 homolog (Vfaba.Hedin2.R1.1g100320), CBF1 homolog (Vfaba.Hedin2.R1.4g146520)
  Homologues of DREB1G = any of DREB1G (Vfaba.Hedin2.R1.1g384800), DREB1G (Vfaba.Hedin2.R1.1g100720), DREB1G (Vfaba.Hedin2.R1.1g100680), DREB1G (Vfaba.Hedin2.R1.1g099880), DREB1G (Vfaba.Hedin2.R1.1g100800), DREB1G (Vfaba.Hedin2.R1.1g100480), DREB1G (Vfaba.Hedin2.R1.1g101000), DREB1G (Vfaba.Hedin2.R1.Ung091320), DREB1G (Vfaba.Hedin2.R1.1g384760), DREB1G (Vfaba.Hedin2.R1.3g138240), DREB1G (Vfaba.Hedin2.R1.1g100240), DREB1G (Vfaba.Hedin2.R1.1g101240), DREB1G (Vfaba.Hedin2.R1.1g100440), DREB1G (Vfaba.Hedin2.R1.2g272240), DREB1G (Vfaba.Hedin2.R1.1g101280), DREB1G (Vfaba.Hedin2.R1.1g099680), DREB1G (Vfaba.Hedin2.R1.1g100760), DREB1G (Vfaba.Hedin2.R1.1g100320), DREB1G (Vfaba.Hedin2.R1.4g146520)
Leads to: step 6, step 4

(4) expression of RAP2-1 homolog
Outputs: Homologues of RAP2.1 homolog
Takes place in: nucleoplasm
Activated by: CBF1 homolog
Where:
  Homologues of RAP2.1 homolog = any of Vfaba.Hedin2.R1.2g166960, Vfaba.Hedin2.R1.1g369360, Vfaba.Hedin2.R1.3g222960

(5) expression of LOS2 homolog
Outputs: LOS2 homolog
Takes place in: nucleoplasm
Where:
  LOS2 homolog = any of LOS2 homolog (Vfaba.Hedin2.R1.1g096440), Vfaba.Hedin2.R1.1g096440
Leads to: step 6

(6) expression of ZAT10 homolog
Outputs: Vfaba.Hedin2.R1.3g152320
Takes place in: nucleoplasm
Negative regulators: CBF1 homolog | LOS2 homolog

(7) expression of CTB1
Outputs: Vfaba.Hedin2.R1.1g041280
Takes place in: nucleoplasm

(8) expression of FR6
Outputs: Vfaba.Hedin2.R1.6g111840
Takes place in: nucleoplasm

Participating genes (28): Vfaba.Hedin2.R1.1g041280, Vfaba.Hedin2.R1.1g096440, Vfaba.Hedin2.R1.1g099680, Vfaba.Hedin2.R1.1g099880, Vfaba.Hedin2.R1.1g100240, Vfaba.Hedin2.R1.1g100320, Vfaba.Hedin2.R1.1g100440, Vfaba.Hedin2.R1.1g100480, Vfaba.Hedin2.R1.1g100680, Vfaba.Hedin2.R1.1g100720, Vfaba.Hedin2.R1.1g100760, Vfaba.Hedin2.R1.1g100800, Vfaba.Hedin2.R1.1g101000, Vfaba.Hedin2.R1.1g101240, Vfaba.Hedin2.R1.1g101280, Vfaba.Hedin2.R1.1g369360, Vfaba.Hedin2.R1.1g384760, Vfaba.Hedin2.R1.1g384800, Vfaba.Hedin2.R1.2g166960, Vfaba.Hedin2.R1.2g272240, Vfaba.Hedin2.R1.3g138240, Vfaba.Hedin2.R1.3g152320, Vfaba.Hedin2.R1.3g222960, Vfaba.Hedin2.R1.4g146520, Vfaba.Hedin2.R1.5g082400, Vfaba.Hedin2.R1.5g124440, Vfaba.Hedin2.R1.6g111840, Vfaba.Hedin2.R1.Ung091320